Pyruvate metabolism in unclassified Clostridiales 4 (metagenomic species pangenome msp_0556)
Subsystem of Gut microbiome atlas model msp_0556, a genome-scale metabolic model of unclassified Clostridiales 4 (metagenomic species pangenome msp_0556). It holds 11 reactions.
The model file names no subsystems; reactions are grouped by the subsystem or pathway that their identifiers have in BiGG, VMH, KEGG or MetaCyc, so a group may be only a fragment of its pathway.

1. ATP:pyruvate,orthophosphate phosphotransferase (rxn00151), EC 2.7.9.1
   PPi + AMP + Phosphoenolpyruvate → ATP + Phosphate + Pyruvate + H+  (cytosol)

2. (S)-Malate:NADP+ oxidoreductase(oxaloacetate-decarboxylating) (rxn00159), EC 1.1.1.38, 1.1.1.39, 1.1.1.40, 4.1.1.3
   NAD + L-Malate ⇌ NADH + CO2 + Pyruvate  (cytosol)

3. (S)-Malate:NADP+ oxidoreductase(oxaloacetate-decarboxylating) (rxn00161), EC 1.1.1.38, 1.1.1.39, 1.1.1.40, 4.1.1.3
   NADP + L-Malate ⇌ NADPH + CO2 + Pyruvate  (cytosol)

4. (R)-Lactate:NAD+ oxidoreductase (rxn00500), EC 1.1.1.28
   NADH + Pyruvate + H+ → NAD + D-Lactate  (cytosol)

5. Oxaloacetate carboxy-lyase (rxn00162), EC 4.1.1.3
   Oxaloacetate + H+ → CO2 + Pyruvate  (cytosol)

6. Acetyl adenylate:CoA ligase (AMP-forming) (rxn00176), EC 6.2.1.1
   CoA + Acetyl adenylate → AMP + Acetyl-CoA  (cytosol)

7. Acetyl-CoA hydrolase (rxn00170), EC 3.1.2.1
   H2O + Acetyl-CoA → CoA + Acetate + H+  (cytosol)

8. Acetate:CoA ligase (AMP-forming) (rxn00226), EC 6.2.1.1
   PPi + Acetyl adenylate → ATP + Acetate + H+  (cytosol)

9. S-(2-Hydroxyacyl)glutathione hydrolase (rxn01274), EC 3.1.2.6
   H2O + (R)-S-Lactoylglutathione → GSH + H+ + D-Lactate  (cytosol)

10. NTP:pyruvate O2-phosphotransferase (rxn01667), EC 2.7.1.40
   Phosphoenolpyruvate + NDP → Pyruvate + NTP  (cytosol)

11. (R)-S-Lactoylglutathione methylglyoxal-lyase (isomerizing) (rxn01834), EC 4.4.1.5
   (R)-S-Lactoylglutathione → GSH + 2-Oxopropanal  (cytosol)